Organism: Hypericibacter terrae. Proteins placed by automatic annotation (unreviewed entries).

Sub-pathway: isopentenyl diphosphate from 1-deoxy-D-xylulose 5-phosphate
Step 1 of 6: 1-deoxy-D-xylulose-5-phosphate reductoisomerase (EC 1.1.1.267). Genes: dxr (FRZ44_04100, A0A5J6MFW1)
  2-C-methyl-D-erythritol 4-phosphate + NADP(+) = 1-deoxy-D-xylulose 5-phosphate + NADPH + H(+) [RHEA:13717]
Step 3 of 6: 4-(cytidine 5'-diphospho)-2-C-methyl-D-erythritol kinase (EC 2.7.1.148). Genes: ispE (FRZ44_08330, A0A5J6MDQ1)
  4-CDP-2-C-methyl-D-erythritol + ATP = 4-CDP-2-C-methyl-D-erythritol 2-phosphate + ADP + H(+) [RHEA:18437]
Step 4 of 6: 2-C-methyl-D-erythritol 2,4-cyclodiphosphate synthase (EC 4.6.1.12); 2-C-methyl-D-erythritol 4-phosphate cytidylyltransferase (EC 2.7.7.60). Genes: ispDF (FRZ44_25180, A0A5J6MI74)
  4-CDP-2-C-methyl-D-erythritol 2-phosphate = 2-C-methyl-D-erythritol 2,4-cyclic diphosphate + CMP [RHEA:23864]
  2-C-methyl-D-erythritol 4-phosphate + CTP + H(+) = 4-CDP-2-C-methyl-D-erythritol + diphosphate [RHEA:13429]
Step 5 of 6: (E)-4-hydroxy-3-methylbut-2-enyl-diphosphate synthase (flavodoxin) (EC 1.17.7.3). Genes: ispG (FRZ44_44650, A0A5J6MNA3)
  (2E)-4-hydroxy-3-methylbut-2-enyl diphosphate + oxidized [flavodoxin] + H2O + 2 H(+) = 2-C-methyl-D-erythritol 2,4-cyclic diphosphate + reduced [flavodoxin] [RHEA:43604]
Step 6 of 6: 4-hydroxy-3-methylbut-2-enyl diphosphate reductase (EC 1.17.7.4). Genes: ispH (FRZ44_04200, A0A5J6MFX0)
  dimethylallyl diphosphate + 2 oxidized [2Fe-2S]-[ferredoxin] + H2O = (2E)-4-hydroxy-3-methylbut-2-enyl diphosphate + 2 reduced [2Fe-2S]-[ferredoxin] + 2 H(+) [RHEA:24825]
  isopentenyl diphosphate + 2 oxidized [2Fe-2S]-[ferredoxin] + H2O = (2E)-4-hydroxy-3-methylbut-2-enyl diphosphate + 2 reduced [2Fe-2S]-[ferredoxin] + 2 H(+) [RHEA:24488]

Pathway: isopentenyl diphosphate biosynthesis via DXP pathway (isoprenoid biosynthesis) in Hypericibacter terrae.
